SEC22B
Organism: Homo sapiens

Predicted complexes listed under this subunit:
SEC22B, BNIP1, STX18 [hu.MAP2]
BET1, SEC22B, BNIP1, SCFD1, STX18 [hu.MAP2]
GOSR2, BET1, SEC22B, TMEM200A, BET1L [hu.MAP2]
SEC22B, SUCLG1, STIM1, MAD2L1BP, FERMT2, S100A16, SUCLG2, SEPTIN11, SEPTIN9 [Havugimana2012]
NBAS, BET1, ZW10, SEC22B, BNIP1, STX5, RINT1, SCFD2, CCDC107, SCFD1, USE1, STX18, C19orf25 [hu.MAP2]
NBAS, BET1, ZW10, SEC22B, BNIP1, SNAP47, RINT1, SCFD2, CCDC107, SCFD1, USE1, STX18, C19orf25 [hu.MAP2]